Cytokinins 9-N-glucoside biosynthesis

Organism: Jatropha curcas
Source: Plant Reactome R-JCU-1119375; GO: cytokinin biosynthetic process (GO:0009691)

Inferred computationally, by protein orthology, from the curated rice pathway; names of forms and residue numbers follow that pathway's proteins.

Part of: Hormone signaling, transport, and metabolism

Steps (the source gives no order):

1. trans-zeatin+UDP-D-glucose->trans-zeatin-9-N-glucoside+UDP
trans-zeatin + UDP-Glc -> trans-zeatin-9-N-glucoside + UDP
Takes place in: cytosol
Where:
  UDP-Glc = UDP-alpha-D-glucose(2-)
  trans-zeatin-9-N-glucoside = 9-(alpha-D-glucosyl)-trans-zeatin

2. dihydrozeatin+UDP-D-glucose->dihydrozeatin-9-N-glucoside+UDP
dihydrozeatin + UDP-Glc -> dihydrozeatin-9-N-glucoside + UDP
Takes place in: cytosol
Where:
  dihydrozeatin-9-N-glucoside = 9-(alpha-D-glucosyl)dihydrozeatin

3. isopentenyladenine+UDP-D-glucose->isopentenyladenine-9-N-glucoside+UDP
isopentenyladenine + UDP-Glc -> isopentenyladenine-9-N-glucoside + UDP
Takes place in: cytosol
Enzyme or catalyst: UDP glucosyltransferase, hexosyltransferase activity (EC 2.4.1)
Where:
  isopentenyladenine = N(6)-dimethylallyladenine
  isopentenyladenine-9-N-glucoside = 9-(alpha-D-glucosyl)-N(6)-isopentenyladenine
  UDP glucosyltransferase = any of JcCB0433081.10, Homologues of UDP-glucoronosyl and UDP-glucosyl transferase (LOC_OS02G11640.1)
  Homologues of UDP-glucoronosyl and UDP-glucosyl transferase (LOC_OS02G11640.1) = any of JcCA0307631.10, JcCA0310931.20, JcCA0297821.10, JcCA0246931.10, JcCA0240381.20, JcCB0482031.10

4. benzyladenine+UDP-D-glucose->benzyladenine-9-N-glucoside+UDP
benzyladenine + UDP-Glc -> benzyladenine-9-N-glucoside + UDP
Takes place in: cytosol
Where:
  benzyladenine = N-benzyladenine
  benzyladenine-9-N-glucoside = N-benzyl-9-(alpha-D-glucosyl)adenine

5. kinetin+UDP-D-glucose->kinetin-9-N-glucoside+UDP
kinetin + UDP-Glc -> kinetin-9-N-glucoside + UDP
Takes place in: cytosol
Where:
  kinetin-9-N-glucoside = 9-(alpha-D-glucosyl)kinetin

6. cis-zeatin+UDP-D-glucose->cis-zeatin-9-N-glucoside+UDP
cis-zeatin + UDP-Glc -> cis-zeatin-9-N-glucoside + UDP
Takes place in: cytosol
Where:
  cis-zeatin-9-N-glucoside = 9-(alpha-D-glucosyl)-cis-zeatin

Participating genes (7): JcCA0240381.20, JcCA0246931.10, JcCA0297821.10, JcCA0307631.10, JcCA0310931.20, JcCB0433081.10, JcCB0482031.10